Organism: Nocardia ninae NBRC 108245. Proteins placed by automatic annotation (unreviewed entries).

Sub-pathway: acetyl-CoA from acetate
Step 1 of 2: acetate kinase (EC 2.7.2.1). Genes: ackA (NN4_79470, A0A511MT69)
  acetate + ATP = acetyl phosphate + ADP [RHEA:11352]
Step 2 of 2: phosphate acetyltransferase (EC 2.3.1.8). Genes: NN4_79460 (A0A511MTB3)
  acetyl-CoA + phosphate = acetyl phosphate + CoA [RHEA:19521]

Pathway: acetyl-CoA biosynthesis (metabolic intermediate biosynthesis) in Nocardia ninae NBRC 108245.
